Glycerophospholipid metabolism in Celeribacter marinus

Class: Membrane lipid metabolism. Proteins placed by automatic annotation (unreviewed entries).

Member: glycerol-3-phosphate dehydrogenase [NAD(P)(+)] (EC 1.1.1.94); glycerol-3-phosphate dehydrogenase (NAD(+)) (EC 1.1.1.8). Genes: gpsA (IMCC12053_1743, A0A0N9ZPZ3)
  sn-glycerol 3-phosphate + NAD(+) = dihydroxyacetone phosphate + NADH + H(+) [RHEA:11092]
  sn-glycerol 3-phosphate + NADP(+) = dihydroxyacetone phosphate + NADPH + H(+) [RHEA:11096]
